Aminoacyl-tRNA biosynthesis - Terribacillus saccharophilus
KEGG pathway tap00970
Organism: Terribacillus saccharophilus (Prokaryotes > Bacteria > Bacilli > Terribacillus)
Projected from a reference pathway through KEGG orthologs, so not all of it need apply to this organism.
Class: Genetic Information Processing > Translation

[Reactions]
* L-Tyrosine => L-Tyrosyl-tRNA(Tyr). ATP + L-Tyrosine + tRNA(Tyr) <=> AMP + Diphosphate + L-Tyrosyl-tRNA(Tyr) (R02918, EC 6.1.1.1). Catalysed by tyrosyl-tRNA synthetase: GZ22_11020.
* L-Alanine => L-Alanyl-tRNA. ATP + L-Alanine + tRNA(Ala) <=> AMP + Diphosphate + L-Alanyl-tRNA (R03038, EC 6.1.1.7). Catalysed by alanyl-tRNA synthetase: GZ22_06100, alaS (GZ22_09695).
* L-Arginine => L-Arginyl-tRNA(Arg). ATP + L-Arginine + tRNA(Arg) <=> AMP + Diphosphate + L-Arginyl-tRNA(Arg) (R03646, EC 6.1.1.19). Catalysed by arginyl-tRNA synthetase: GZ22_01740, argS (GZ22_15145).
* L-Asparagine => L-Asparaginyl-tRNA(Asn). ATP + L-Asparagine + tRNA(Asn) <=> AMP + Diphosphate + L-Asparaginyl-tRNA(Asn) (R03648, EC 6.1.1.22). Catalysed by asparaginyl-tRNA synthetase: asnC (GZ22_08265).
* L-Asparaginyl-tRNA(Asn) => L-Aspartyl-tRNA(Asn). L-Asparaginyl-tRNA(Asn) + L-Glutamate + Orthophosphate + ADP <=> L-Aspartyl-tRNA(Asn) + L-Glutamine + ATP + H2O (R04212, EC 6.3.5.6). Catalysed by aspartyl-tRNA(Asn)/glutamyl-tRNA(Gln) amidotransferase subunit A: gatA (GZ22_03135); aspartyl-tRNA(Asn)/glutamyl-tRNA(Gln) amidotransferase subunit B: GZ22_03140; aspartyl-tRNA(Asn)/glutamyl-tRNA(Gln) amidotransferase subunit C: GZ22_03130.
* L-Cysteine => L-Cysteinyl-tRNA(Cys). ATP + L-Cysteine + tRNA(Cys) <=> AMP + Diphosphate + L-Cysteinyl-tRNA(Cys) (R03650, EC 6.1.1.16). Catalysed by cysteinyl-tRNA synthetase: GZ22_17690.
* L-Glutamate => L-Glutamyl-tRNA(Gln). ATP + L-Glutamate + tRNA(Gln) <=> AMP + Diphosphate + L-Glutamyl-tRNA(Gln) (R03651, EC 6.1.1.24). Catalysed by nondiscriminating glutamyl-tRNA synthetase: GZ22_17675.
* Glutaminyl-tRNA => L-Glutamyl-tRNA(Gln). Glutaminyl-tRNA + L-Glutamate + Orthophosphate + ADP <=> L-Glutamyl-tRNA(Gln) + L-Glutamine + ATP + H2O (R03905, EC 6.3.5.7). Catalysed by aspartyl-tRNA(Asn)/glutamyl-tRNA(Gln) amidotransferase subunit A: gatA; aspartyl-tRNA(Asn)/glutamyl-tRNA(Gln) amidotransferase subunit B: GZ22_03140; aspartyl-tRNA(Asn)/glutamyl-tRNA(Gln) amidotransferase subunit C: GZ22_03130.
* Glycine => Glycyl-tRNA(Gly). ATP + Glycine + tRNA(Gly) <=> AMP + Diphosphate + Glycyl-tRNA(Gly) (R03654, EC 6.1.1.14). Catalysed by glycyl-tRNA synthetase alpha chain: GZ22_09385; glycyl-tRNA synthetase beta chain: GZ22_09380.
* L-Histidine => L-Histidyl-tRNA(His). ATP + L-Histidine + tRNA(His) <=> AMP + Diphosphate + L-Histidyl-tRNA(His) (R03655, EC 6.1.1.21). Catalysed by histidyl-tRNA synthetase: GZ22_09750.
* L-Isoleucine => L-Isoleucyl-tRNA(Ile). ATP + L-Isoleucine + tRNA(Ile) <=> AMP + Diphosphate + L-Isoleucyl-tRNA(Ile) (R03656, EC 6.1.1.5). Catalysed by isoleucyl-tRNA synthetase: ileS (GZ22_06470).
* L-Leucine => L-Leucyl-tRNA. ATP + L-Leucine + tRNA(Leu) <=> AMP + Diphosphate + L-Leucyl-tRNA (R03657, EC 6.1.1.4). Catalysed by leucyl-tRNA synthetase: GZ22_17605.
* L-Lysine => L-Lysyl-tRNA. ATP + L-Lysine + tRNA(Lys) <=> AMP + Diphosphate + L-Lysyl-tRNA (R03658, EC 6.1.1.6). Catalysed by lysyl-tRNA synthetase, class II: GZ22_11190.
* L-Methionine => L-Methionyl-tRNA. ATP + L-Methionine + tRNA(Met) <=> AMP + Diphosphate + L-Methionyl-tRNA (R03659, EC 6.1.1.10). Catalysed by methionyl-tRNA synthetase: GZ22_11430.
* L-Methionyl-tRNA + 10-Formyltetrahydrofolate <=> Tetrahydrofolate + N-Formylmethionyl-tRNA (R03940, EC 2.1.2.9). Catalysed by methionyl-tRNA formyltransferase: GZ22_06610.
* L-Phenylalanine => L-Phenylalanyl-tRNA(Phe). ATP + L-Phenylalanine + tRNA(Phe) <=> AMP + Diphosphate + L-Phenylalanyl-tRNA(Phe) (R03660, EC 6.1.1.20). Catalysed by phenylalanyl-tRNA synthetase alpha chain: pheS (GZ22_10645); phenylalanyl-tRNA synthetase beta chain: GZ22_10640.
* L-Proline => L-Prolyl-tRNA(Pro). ATP + L-Proline + tRNA(Pro) <=> AMP + Diphosphate + L-Prolyl-tRNA(Pro) (R03661, EC 6.1.1.15). Catalysed by prolyl-tRNA synthetase: GZ22_07035, GZ22_13315.
* L-Serine => L-Seryl-tRNA(Ser). ATP + L-Serine + tRNA(Ser) <=> AMP + Diphosphate + L-Seryl-tRNA(Ser) (R03662, EC 6.1.1.11). Catalysed by seryl-tRNA synthetase: GZ22_11660.
* L-Threonine => L-Threonyl-tRNA(Thr). ATP + L-Threonine + tRNA(Thr) <=> AMP + Diphosphate + L-Threonyl-tRNA(Thr) (R03663, EC 6.1.1.3). Catalysed by threonyl-tRNA synthetase: GZ22_10715.
* L-Tryptophan => L-Tryptophanyl-tRNA(Trp). ATP + L-Tryptophan + tRNA(Trp) <=> AMP + Diphosphate + L-Tryptophanyl-tRNA(Trp) (R03664, EC 6.1.1.2). Catalysed by tryptophanyl-tRNA synthetase: GZ22_05110.
* L-Valine => L-Valyl-tRNA(Val). ATP + L-Valine + tRNA(Val) <=> AMP + Diphosphate + L-Valyl-tRNA(Val) (R03665, EC 6.1.1.9). Catalysed by valyl-tRNA synthetase: valS (GZ22_10195).
* L-Aspartate => L-Aspartyl-tRNA(Asp). tRNA(Asp) + L-Aspartate + ATP <=> L-Aspartyl-tRNA(Asp) + Diphosphate + AMP (R05577, EC 6.1.1.12). Catalysed by aspartyl-tRNA synthetase: aspS (GZ22_09745).
* L-Glutamate => L-Glutamyl-tRNA(Glu). tRNA(Glu) + L-Glutamate + ATP <=> L-Glutamyl-tRNA(Glu) + Diphosphate + AMP (R05578, EC 6.1.1.24). Catalysed by nondiscriminating glutamyl-tRNA synthetase: GZ22_17675.
* L-Serine => L-Seryl-tRNA(Sec). ATP + L-Serine + tRNA(Sec) <=> AMP + Diphosphate + L-Seryl-tRNA(Sec) (R08218, EC 6.1.1.11). Catalysed by seryl-tRNA synthetase: GZ22_11660.

[Other genes on the map]
* GZ22_00135: tRNA-Ala [K14218]
* GZ22_03790: tRNA-Ala [K14218]
* GZ22_18095: tRNA-Ala [K14218]
* GZ22_01940: tRNA-Arg [K14219]
* GZ22_10380: tRNA-Arg [K14219]
* GZ22_11630: tRNA-Arg [K14219]
* GZ22_16645: tRNA-Arg [K14219]
* GZ22_00030: tRNA-Asn [K14220]
* GZ22_01905: tRNA-Asn [K14220]
* GZ22_03955: tRNA-Asn [K14220]
* GZ22_09290: tRNA-Asn [K14220]
* GZ22_01920: tRNA-Asp [K14221]
* GZ22_01980: tRNA-Asp [K14221]
* GZ22_03980: tRNA-Asp [K14221]
* GZ22_04010: tRNA-Cys [K14222]
* GZ22_00115: tRNA-Gln [K14223]
* GZ22_01925: tRNA-Gln [K14223]
* GZ22_09150: tRNA-Gln [K14223]
* GZ22_00095: tRNA-Glu [K14224]
* GZ22_01915: tRNA-Glu [K14224]
* GZ22_03965: tRNA-Glu [K14224]
* GZ22_00130: tRNA-Gly [K14225]
* GZ22_01950: tRNA-Gly [K14225]
* GZ22_04005: tRNA-Gly [K14225]
* GZ22_10385: tRNA-Gly [K14225]
* GZ22_04000: tRNA-His [K14226]
* GZ22_09280: tRNA-His [K14226]
* GZ22_01955: tRNA-Ile [K14227]
* GZ22_18090: tRNA-Ile [K14227]
* GZ22_00125: tRNA-Leu [K14228]
* GZ22_01935: tRNA-Leu [K14228]
* GZ22_04015: tRNA-Leu [K14228]
* GZ22_04045: tRNA-Leu [K14228]
* GZ22_00120: tRNA-Lys [K14229]
* GZ22_01930: tRNA-Lys [K14229]
* GZ22_01975: tRNA-Met [K14230]
* GZ22_03975: tRNA-Met [K14230]
* GZ22_09275: tRNA-Met [K14230]
* GZ22_09285: tRNA-Met [K14230]
* GZ22_11270: tRNA-Met [K14230]
* GZ22_03985: tRNA-Phe [K14231]
* GZ22_09265: tRNA-Phe [K14231]
* GZ22_01945: tRNA-Pro [K14232]
* GZ22_01910: tRNA-Ser [K14233]
* GZ22_03960: tRNA-Ser [K14233]
* GZ22_09270: tRNA-Ser [K14233]
* GZ22_11650: tRNA-Ser [K14233]
* GZ22_11655: tRNA-Ser [K14233]
* GZ22_00035: tRNA-Thr [K14234]
* GZ22_00105: tRNA-Thr [K14234]
* GZ22_03995: tRNA-Trp [K14235]
* GZ22_00110: tRNA-Tyr [K14236]
* GZ22_03990: tRNA-Tyr [K14236]
* GZ22_00100: tRNA-Val [K14237]
* GZ22_03970: tRNA-Val [K14237]
* GZ22_05340: tRNA-Val [K14237]
